Proteasome - Mycobacterium orygis
KEGG pathway mory03050
Organism: Mycobacterium orygis (Prokaryotes > Bacteria > Actinomycetota > Mycobacterium)
Derived from the reference map by orthology, which does not show that the pathway is active here.
Only part of this genome's gene assignments is listed here.
Class: Genetic Information Processing > Folding, sorting and degradation

The proteasome is a protein-destroying apparatus involved in many essential cellular functions, such as regulation of cell cycle, cell differentiation, signal transduction pathways, antigen processing for appropriate immune responses, stress signaling, inflammatory responses, and apoptosis. It is capable of degrading a variety of cellular proteins in a rapid and timely fashion and most substrate proteins are modified by ubiquitin before their degradation by the proteasome. The proteasome is a large protein complex consisting of a proteolytic core called the 20S particle and ancillary factors that regulate its activity in various ways. The most common form is the 26S proteasome containing one 20S core particle and two 19S regulatory particles that enable the proteasome to degrade ubiquitinated proteins by an ATP-dependent mechanism. Another form is the immunoproteasome containing two 11S regulatory particles, PA28 alpha and PA28 beta, which are induced by interferon gamma under the conditions of intensified immune response. Other regulatory particles include PA28 gamma and PA200. Although PA28 gamma also belongs to a family of activators of the 20S proteasome, it is localized within the nucleus and forms a homoheptamer. PA28 gamma has been implicated in the regulation of cell cycle progression and apoptosis. PA200 has been identified as a large nuclear protein that stimulates proteasomal hydrolysis of peptides.

## Genes
  prcA (MO_002208): proteasome alpha subunit [K03432; EC 3.4.25.1]
  prcB (MO_002209): proteasome beta subunit [K03433; EC 3.4.25.1]
  arc (MO_002214): proteasome-associated ATPase [K13527]
